MapMan bin: Secondary metabolism > phenolics > flavonoid biosynthesis > isoflavonoids > 2-hydroxyisoflavanone dehydratase
Species: Carpinus fangiana
Database: MapMan bin assignment (PLAZA 5.0)
Identifier: 9.2.2.9.2
Parent bin: Secondary metabolism > phenolics > flavonoid biosynthesis > isoflavonoids

Genes assigned to this bin (1):
- Cfa015614
